Nitrogen metabolism - Methylocaldum gracile subsp. desertum
KEGG pathway mgrd00910
Organism: Methylocaldum gracile subsp. desertum (Prokaryotes > Bacteria > other Gammaproteobacteria > Methylocaldum)
The steps and any description are KEGG's general ones. This genome's genes are matched to them by orthology.
Only part of this genome's gene assignments is listed here.
Class: Metabolism > Energy metabolism

[Assimilatory nitrate reduction, nitrate => ammonia (module M00531, complete in this genome)]
1. Nitrate => Nitrite. Reaction R00791 or R00794 or R00796 or R00798.
2. Nitrite => Ammonia. Ammonia + 3 NAD+ + 2 H2O <=> Nitrite + 3 NADH + 3 H+ (R00787, EC 1.7.1.4). Catalysed by nitrite reductase [NAD(P)H] large subunit: nirB (ACR2R6_05810). Alternatively: Ammonia + 3 NADP+ + 2 H2O <=> Nitrite + 3 NADPH + 3 H+ (R00789, EC 1.7.1.4). Catalysed by nitrite reductase [NAD(P)H] large subunit: nirB.

[Further reactions]
  Nitrogen => Ammonia. 16 ATP + Nitrogen + 8 Reduced ferredoxin + 8 H+ + 16 H2O <=> 16 Orthophosphate + 16 ADP + 8 Oxidized ferredoxin + 2 Ammonia + Hydrogen (R05185, EC 1.18.6.1). Catalysed by nitrogenase molybdenum-iron protein alpha chain: nifD (ACR2R6_10305); nitrogenase iron protein NifH: nifH (ACR2R6_10310).
  Ammonia => L-Glutamine. ATP + L-Glutamate + Ammonia <=> ADP + Orthophosphate + L-Glutamine (R00253, EC 6.3.1.2). Catalysed by glutamine synthetase: glnA (ACR2R6_21660).

[Modules complete in this genome]
  Assimilatory nitrate reduction, nitrate => ammonia (M00531)
